Acetoin degradation in Alkalihalobacillus alcalophilus ATCC 27647 = CGMCC 1.3604

Class: Ketone degradation. Proteins placed by automatic annotation (unreviewed entries).

Other members. Genes: BALCAV_0215185 (A0A094XCT5)
